LPS O-antigen biosynthesis in Shewanella livingstonensis

Class: Bacterial outer membrane biogenesis. Proteins placed by automatic annotation (unreviewed entries).

Member: dTDP-4-dehydrorhamnose reductase (EC 1.1.1.133). Genes: EGC82_15675 (A0A3G8LWS3), EGC82_15670 (A0A3G8LZ82), rfbD (EGC82_16270, A0A3G8LZN8)
  dTDP-beta-L-rhamnose + NADP(+) = dTDP-4-dehydro-beta-L-rhamnose + NADPH + H(+) [RHEA:21796]
Member: UDP-N-acetylglucosamine--undecaprenyl-phosphate N-acetylglucosaminephosphotransferase (EC 2.7.8.33). Genes: wecA (EGC82_16295, A0A3G8LWL5), wecA (EGC82_16300, A0A3G8LXN2)
  di-trans,octa-cis-undecaprenyl phosphate + UDP-N-acetyl-alpha-D-glucosamine = N-acetyl-alpha-D-glucosaminyl-di-trans,octa-cis-undecaprenyl diphosphate + UMP [RHEA:28090]
